MapMan bin: Secondary metabolism > phenolics > flavonoid biosynthesis > chalcones > chalcone synthase activity > chalcone synthase (CHS)
Species: Dioscorea dumetorum
Database: MapMan bin assignment (PLAZA 5.0)
Identifier: 9.2.2.2.1.1
Parent bin: Secondary metabolism > phenolics > flavonoid biosynthesis > chalcones > chalcone synthase activity

Genes assigned to this bin (27):
DDU727G0005, DDU556G0078, DDU512G0068, DDU512G0117, DDU512G0041, DDU727G0019, DDU512G0138, DDU512G0195, DDU512G0229, DDU727G0024, DDU727G0002, DDU512G0347, DDU615G0030, DDU611G0027, DDU512G0375, DDU512G0358, DDU512G0173, DDU727G0016, DDU727G0004, DDU512G0076, DDU512G0359, DDU606G0039, DDU727G0008, DDU727G0015, DDU088G0069,
DDU274G0527, DDU728G0008
